Peptidoglycan biosynthesis in Rhodoplanes roseus

Class: Cell wall biogenesis. Proteins placed by automatic annotation (unreviewed entries).

Member: D-alanine--D-alanine ligase (EC 6.3.2.4). Genes: ddl (CH341_24090, A0A327KSK3)
  2 D-alanine + ATP = D-alanyl-D-alanine + ADP + phosphate + H(+) [RHEA:11224]
Member: UDP-N-acetylmuramate dehydrogenase (EC 1.3.1.98). Genes: murB (CH341_29110, A0A327KHX7)
  UDP-N-acetyl-alpha-D-muramate + NADP(+) = UDP-N-acetyl-3-O-(1-carboxyvinyl)-alpha-D-glucosamine + NADPH + H(+) [RHEA:12248]
Member: glutamate racemase (EC 5.1.1.3). Genes: murI (CH341_28145, A0A327KHQ7)
  L-glutamate = D-glutamate [RHEA:12813]
Member: UDP-N-acetylmuramoyl-L-alanine--D-glutamate ligase (EC 6.3.2.9). Genes: murD (CH341_21080, A0A327KSB2)
  UDP-N-acetyl-alpha-D-muramoyl-L-alanine + D-glutamate + ATP = UDP-N-acetyl-alpha-D-muramoyl-L-alanyl-D-glutamate + ADP + phosphate + H(+) [RHEA:16429]
Member: UDP-N-acetylglucosamine 1-carboxyvinyltransferase (EC 2.5.1.7). Genes: murA (CH341_04055, A0A327L4A6)
  phosphoenolpyruvate + UDP-N-acetyl-alpha-D-glucosamine = UDP-N-acetyl-3-O-(1-carboxyvinyl)-alpha-D-glucosamine + phosphate [RHEA:18681]
Member: UDP-N-acetylmuramate--L-alanine ligase (EC 6.3.2.8). Genes: murC (CH341_29090, A0A327KK91)
  UDP-N-acetyl-alpha-D-muramate + L-alanine + ATP = UDP-N-acetyl-alpha-D-muramoyl-L-alanine + ADP + phosphate + H(+) [RHEA:23372]
Member: UDP-N-acetylmuramoyl-L-alanyl-D-glutamate--2,6-diaminopimelate ligase (EC 6.3.2.13). Genes: murE (CH341_21065, A0A327KUJ2)
  UDP-N-acetyl-alpha-D-muramoyl-L-alanyl-D-glutamate + meso-2,6-diaminopimelate + ATP = UDP-N-acetyl-alpha-D-muramoyl-L-alanyl-gamma-D-glutamyl-meso-2,6-diaminopimelate + ADP + phosphate + H(+) [RHEA:23676]
Member: peptidoglycan glycosyltransferase (EC 2.4.99.28). Genes: CH341_27200 (A0A327KN49), CH341_22230 (A0A327KVH5), CH341_19250 (A0A327KWG7), CH341_14045 (A0A327KZ02), mtgA (CH341_06100, A0A327L4Z2)
  [GlcNAc-(1->4)-Mur2Ac(oyl-L-Ala-gamma-D-Glu-L-Lys-D-Ala-D-Ala)](n)-di-trans,octa-cis-undecaprenyl diphosphate + beta-D-GlcNAc-(1->4)-Mur2Ac(oyl-L-Ala-gamma-D-Glu-L-Lys-D-Ala-D-Ala)-di-trans,octa-cis-undecaprenyl diphosphate = [GlcNAc-(1->4)-Mur2Ac(oyl-L-Ala-gamma-D-Glu-L-Lys-D-Ala-D-Ala)](n+1)-di-trans,octa-cis-undecaprenyl diphosphate + di-trans,octa-cis-undecaprenyl diphosphate + H(+) [RHEA:23708]
Member: UDP-N-acetylmuramoyl-tripeptide--D-alanyl-D-alanine ligase (EC 6.3.2.10). Genes: murF (CH341_21070, A0A327KU01)
  D-alanyl-D-alanine + UDP-N-acetyl-alpha-D-muramoyl-L-alanyl-gamma-D-glutamyl-meso-2,6-diaminopimelate + ATP = UDP-N-acetyl-alpha-D-muramoyl-L-alanyl-gamma-D-glutamyl-meso-2,6-diaminopimeloyl-D-alanyl-D-alanine + ADP + phosphate + H(+) [RHEA:28374]
Member: phospho-N-acetylmuramoyl-pentapeptide-transferase (EC 2.7.8.13). Genes: mraY (CH341_21075, A0A327L207)
  UDP-N-acetyl-alpha-D-muramoyl-L-alanyl-gamma-D-glutamyl-meso-2,6-diaminopimeloyl-D-alanyl-D-alanine + di-trans,octa-cis-undecaprenyl phosphate = di-trans,octa-cis-undecaprenyl diphospho-N-acetyl-alpha-D-muramoyl-L-alanyl-D-glutamyl-meso-2,6-diaminopimeloyl-D-alanyl-D-alanine + UMP [RHEA:28386]
Other members. Genes: CH341_29835 (A0A327KEH1), CH341_29165 (A0A327KK45), CH341_28635 (A0A327KKE0), CH341_26880 (A0A327KLJ0), CH341_26085 (A0A327KNY2), CH341_22195 (A0A327KT56), CH341_14265 (A0A327KX12), CH341_18770 (A0A327KX31), mviN (CH341_19930, A0A327KX97), CH341_21695 (A0A327L177), CH341_07300 (A0A327L3K0), CH341_07920 (A0A327L3U0), CH341_05215 (A0A327L433), CH341_09935 (A0A327L441), CH341_00715 (A0A327L4Z3), CH341_16865 (A0A327L5P6), CH341_02285 (A0A327L755), CH341_02070 (A0A327L7E8)
